Solute transport > carrier-mediated transport > phosphate transporter (PHT2)
Vanilla planifolia, MapMan bin assignment (PLAZA 5.0)

Identifier: 24.2.17
Parent bin: Solute transport > carrier-mediated transport

Genes assigned to this bin (2):
- HPP92_004613
- HPP92_004619
